Pathway: Proteasome - Ficedula albicollis (collared flycatcher)
KEGG pathway fab03050
Organism: Ficedula albicollis (collared flycatcher) (Eukaryotes > Animals > Birds > Passeriformes)
Genes are placed on KEGG's reference pathway by orthology. The organism may not use every step.
Class: Genetic Information Processing > Folding, sorting and degradation

[Genes]
PSMD3 (101816407): proteasome 26S subunit, non-ATPase 3 [K03033]
PSMD9 (101812258): proteasome 26S subunit, non-ATPase 9 [K06693]
PSMD12 (101809356): proteasome 26S subunit, non-ATPase 12 [K03035]
PSMD11 (101812993): proteasome 26S subunit, non-ATPase 11 [K03036]
PSMD6 (101806251): proteasome 26S subunit, non-ATPase 6 [K03037]
PSMD7 (101814040): proteasome 26S subunit, non-ATPase 7 [K03038]
PSMD13 (101805730): proteasome 26S subunit, non-ATPase 13 [K03039]
PSMD14 (101812370): proteasome 26S subunit, non-ATPase 14 [K03030]
PSMD8 (107604426): proteasome 26S subunit, non-ATPase 8 [K03031]
PSMD4 (101806992): proteasome 26S subunit, non-ATPase 4 [K03029]
PSMD2 (101820422): proteasome 26S subunit, non-ATPase 2 [K03028]
PSMD1 (101812967): proteasome 26S subunit, non-ATPase 1 [K03032]
ADRM1 (101821821): adhesion regulating molecule 1 [K06691]
PSMC2 (101814454): proteasome 26S subunit, ATPase 2 [K03061]
PSMC1 (101818594): proteasome 26S subunit, ATPase 1 [K03062]
PSMC5 (101808442): proteasome 26S subunit, ATPase 5 [K03066]
PSMC6 (101818516): proteasome 26S subunit, ATPase 6 [K03064]
PSMC3 (101817142): proteasome 26S subunit, ATPase 3 [K03065]
PSME3 (101812994): proteasome activator subunit 3 [K06698]
PSME4 (101812350): proteasome activator subunit 4 [K06699]
PSMA6 (101816572): proteasome subunit alpha 6 [K02730; EC 3.4.25.1]
PSMA2 (101813881): proteasome subunit alpha 2 [K02726; EC 3.4.25.1]
PSMA4 (101812840): proteasome subunit alpha 4 [K02728; EC 3.4.25.1]
PSMA7 (101806321): proteasome subunit alpha 7 [K02731; EC 3.4.25.1]
PSMA5 (101806011): proteasome subunit alpha 5 [K02729; EC 3.4.25.1]
PSMA1 (101814412): proteasome subunit alpha 1 [K02725; EC 3.4.25.1]
PSMA3 (101811331): proteasome subunit alpha 3 [K02727; EC 3.4.25.1]
PSMB7 (101810567): proteasome subunit beta 7 [K02739; EC 3.4.25.1]
PSMB3 (101805905): proteasome subunit beta 3 [K02735; EC 3.4.25.1]
PSMB2 (101808690): proteasome subunit beta 2 [K02734; EC 3.4.25.1]
101812483: proteasome subunit beta type-5-like [K02737; EC 3.4.25.1]
PSMB1 (101814998): proteasome subunit beta 1 [K02732; EC 3.4.25.1]
PSMB4 (101818888): proteasome subunit beta 4 [K02736; EC 3.4.25.1]
IFNG (101811885): interferon gamma [K04687]
PSMF1 (101817825): proteasome inhibitor subunit 1 [K06700]
POMP (101806090): proteasome maturation protein [K11599]
